Organism: Brenneria goodwinii FRB141, genome GCF_002291445.1 (Gammaproteobacteria); 21 of 26 orthologous groups of one pathway present.

- AlaS, Alanyl-tRNA synthetase (COG0013; EC 6.1.1.7): AWC36_RS01380 (WP_048637754.1, 875 aa)
  tRNA(Ala) + L-alanine + ATP = L-alanyl-tRNA(Ala) + AMP + diphosphate
- AsnS, Aspartyl/asparaginyl-tRNA synthetase (COG0017; EC 6.1.1.22): AWC36_RS09200 (WP_048639175.1, 466 aa)
  tRNA(Asn) + L-asparagine + ATP = L-asparaginyl-tRNA(Asn) + AMP + diphosphate + H(+)
- ArgS, Arginyl-tRNA synthetase (COG0018; EC 6.1.1.19): AWC36_RS09085 (WP_095834201.1, 576 aa)
  tRNA(Arg) + L-arginine + ATP = L-arginyl-tRNA(Arg) + AMP + diphosphate
- AspS, Aspartyl-tRNA synthetase (COG0173; EC 6.1.1.12): AWC36_RS09040 (WP_095834198.1, 598 aa)
  tRNA(Asp) + L-aspartate + ATP = L-aspartyl-tRNA(Asp) + AMP + diphosphate
- CysS, Cysteinyl-tRNA synthetase (COG0215; EC 6.1.1.16): AWC36_RS02790 (WP_095833520.1, 461 aa)
  tRNA(Cys) + L-cysteine + ATP = L-cysteinyl-tRNA(Cys) + AMP + diphosphate
- GatA, Asp-tRNAAsn/Glu-tRNAGln amidotransferase A subunit or related amidase (COG0154; EC 6.3.5.7): AWC36_RS02550 (WP_095833495.1, 391 aa), AWC36_RS03825 (WP_220701773.1, 490 aa), AWC36_RS10525 (WP_220701769.1, 470 aa), AWC36_RS12805 (WP_095834598.1, 456 aa), AWC36_RS19425 (WP_095835237.1, 606 aa), AWC36_RS19720 (WP_048636968.1, 495 aa)
  L-glutamyl-tRNA(Gln) + L-glutamine + ATP + H2O = L-glutaminyl-tRNA(Gln) + L-glutamate + ADP + phosphate + H(+)
- GlyS, Glycyl-tRNA synthetase beta subunit (COG0751; EC 6.1.1.14): AWC36_RS19620 (WP_095835259.1, 689 aa)
  tRNA(Gly) + glycine + ATP = glycyl-tRNA(Gly) + AMP + diphosphate
- GlyQ, Glycyl-tRNA synthetase alpha subunit (COG0752; EC 6.1.1.14): AWC36_RS19615 (WP_095835852.1, 310 aa)
  tRNA(Gly) + glycine + ATP = glycyl-tRNA(Gly) + AMP + diphosphate
- HisS, Histidyl-tRNA synthetase (COG0124; EC 6.1.1.21): AWC36_RS02210 (WP_048637891.1, 424 aa)
  tRNA(His) + L-histidine + ATP = L-histidyl-tRNA(His) + AMP + diphosphate + H(+)
- IleS, Isoleucyl-tRNA synthetase (COG0060; EC 6.1.1.5): AWC36_RS22890 (WP_095835563.1, 937 aa)
  tRNA(Ile) + L-isoleucine + ATP = L-isoleucyl-tRNA(Ile) + AMP + diphosphate
- LeuS, Leucyl-tRNA synthetase (COG0495; EC 6.1.1.4): AWC36_RS12465 (WP_048635691.1, 860 aa)
  tRNA(Leu) + L-leucine + ATP = L-leucyl-tRNA(Leu) + AMP + diphosphate
- LysU, Lysyl-tRNA synthetase (class II) (COG1190; EC 6.1.1.6): AWC36_RS15310 (WP_095834855.1, 505 aa)
  tRNA(Lys) + L-lysine + ATP = L-lysyl-tRNA(Lys) + AMP + diphosphate
- MetG, Methionyl-tRNA synthetase (COG0143; EC 6.1.1.10): AWC36_RS11930 (WP_095835796.1, 675 aa)
  tRNA(Met) + L-methionine + ATP = L-methionyl-tRNA(Met) + AMP + diphosphate
- PheS, Phenylalanyl-tRNA synthetase alpha subunit (COG0016; EC 6.1.1.20): AWC36_RS08565 (WP_048639026.1, 327 aa)
  tRNA(Phe) + L-phenylalanine + ATP = L-phenylalanyl-tRNA(Phe) + AMP + diphosphate + H(+)
- PheT, Phenylalanyl-tRNA synthetase beta subunit (COG0072; EC 6.1.1.20): AWC36_RS08560 (WP_095834159.1, 795 aa)
  tRNA(Phe) + L-phenylalanine + ATP = L-phenylalanyl-tRNA(Phe) + AMP + diphosphate + H(+)
- ProS, Prolyl-tRNA synthetase (COG0442; EC 6.1.1.15): AWC36_RS00800 (WP_048637688.1, 572 aa)
  tRNA(Pro) + L-proline + ATP = L-prolyl-tRNA(Pro) + AMP + diphosphate
- SerS, Seryl-tRNA synthetase (COG0172; EC 6.1.1.11): AWC36_RS09470 (WP_048639220.1, 431 aa)
  (1) tRNA(Ser) + L-serine + ATP = L-seryl-tRNA(Ser) + AMP + diphosphate + H(+). (2) tRNA(Sec) + L-serine + ATP = L-seryl-tRNA(Sec) + AMP + diphosphate + H(+)
- TrpS, Tryptophanyl-tRNA synthetase (COG0180; EC 6.1.1.2): AWC36_RS21220 (WP_095835407.1, 334 aa)
  tRNA(Trp) + L-tryptophan + ATP = L-tryptophyl-tRNA(Trp) + AMP + diphosphate + H(+)
- TyrS, Tyrosyl-tRNA synthetase (COG0162; EC 6.1.1.1): AWC36_RS06695 (WP_048638699.1, 425 aa)
  tRNA(Tyr) + L-tyrosine + ATP = L-tyrosyl-tRNA(Tyr) + AMP + diphosphate + H(+)
- ThrS, Threonyl-tRNA synthetase (COG0441; EC 6.1.1.3): AWC36_RS08585 (WP_095834160.1, 642 aa)
  tRNA(Thr) + L-threonine + ATP = L-threonyl-tRNA(Thr) + AMP + diphosphate + H(+)
- ValS, Valyl-tRNA synthetase (COG0525; EC 6.1.1.9): AWC36_RS16685 (WP_095834985.1, 951 aa)
  tRNA(Val) + L-valine + ATP = L-valyl-tRNA(Val) + AMP + diphosphate
Not found in this genome: GatB (COG0064), GatC (COG0721), GRS1 (COG0423), LysS (COG1384), SepRS (COG2024)

Pathway or system: Aminoacyl-tRNA synthetases.
